Thiamine diphosphate biosynthesis in Thermodesulforhabdus norvegica

Class: Cofactor biosynthesis. Proteins placed by automatic annotation (unreviewed entries).

Sub-pathway: thiamine phosphate from 4-amino-2-methyl-5-diphosphomethylpyrimidine and 4-methyl-5-(2-phosphoethyl)-thiazole
Step 1 of 1: thiamine phosphate synthase (EC 2.5.1.3). Genes: thiE (SAMN05660836_01445, A0A1I4TPW4)
  2-(2-carboxy-4-methylthiazol-5-yl)ethyl phosphate + 4-amino-2-methyl-5-(diphosphooxymethyl)pyrimidine + 2 H(+) = thiamine phosphate + CO2 + diphosphate [RHEA:47848]
  4-methyl-5-(2-phosphooxyethyl)-thiazole + 4-amino-2-methyl-5-(diphosphooxymethyl)pyrimidine + H(+) = thiamine phosphate + diphosphate [RHEA:22328]
  2-[(2R,5Z)-2-carboxy-4-methylthiazol-5(2H)-ylidene]ethyl phosphate + 4-amino-2-methyl-5-(diphosphooxymethyl)pyrimidine + 2 H(+) = thiamine phosphate + CO2 + diphosphate [RHEA:47844]

Sub-pathway: thiamine diphosphate from thiamine phosphate
Step 1 of 1: thiamine-phosphate kinase (EC 2.7.4.16). Genes: thiL (SAMN05660836_01446, A0A1I4TPR2)
  thiamine phosphate + ATP = thiamine diphosphate + ADP [RHEA:15913]

Not placed at a step:
Member: phosphomethylpyrimidine synthase (EC 4.1.99.17). Genes: thiC (SAMN05660836_01986, A0A1I4UVB1)
  5-amino-1-(5-phospho-beta-D-ribosyl)imidazole + S-adenosyl-L-methionine = 4-amino-2-methyl-5-(phosphooxymethyl)pyrimidine + CO + 5'-deoxyadenosine + formate + L-methionine + 3 H(+) [RHEA:24840]
Member: sulfide-dependent adenosine diphosphate thiazole synthase (EC 2.4.2.59). Genes: thi4 (SAMN05660836_00853, A0A1I4SAP0)
  hydrogen sulfide + glycine + NAD(+) = ADP-5-ethyl-4-methylthiazole-2-carboxylate + nicotinamide + 3 H2O + H(+) [RHEA:55704]
Other members. Genes: SAMN05660836_01447 (A0A1I4TPQ5)
